293424.6 (emmamglass/bacterialvaginosis_interactions): Glyoxylate and dicarboxylate metabolism
Organism: uncultured Gardnerella sp.
4 reactions and 3 genes.
The model file names no subsystems; reactions are grouped by the subsystem or pathway that their identifiers have in BiGG, VMH, KEGG or MetaCyc, so a group may be only a fragment of its pathway.
Gene identifiers with a prefix, such as tbh:Tbon_13540, appear to be sequence matches in KEGG and can belong to other species.

reaction | equation | compartment | EC | gene rule | PMID
Formyltetrahydrofolate Hydrolase | H2O + 10-Formyltetrahydrofolate <=> Formate + H+ + Tetrahydrofolate | cytosol | 3.5.1.10 | tbh:Tbon_13540 | -
Aminomethyltransferase | NAD + Glycine + Tetrahydrofolate <=> NADH + CO2 + NH3 + 5-10-Methylenetetrahydrofolate | cytosol | 1.4.4.2, 1.8.1.4, 2.1.2.10 | - | -
Phosphoglycolate Phosphatase, Glyoxysomal | 2-Phosphoglycolate + H2O => Phosphate + Glycolate | cytosol | 3.1.3.18 | cgy:CGLY_10085 or gvg:HMPREF0421_20820 | -
3-Oxalomalate Glyoxylate-Lyase (Oxaloacetate-Forming) | 3-Oxalomalate <=> Oxaloacetate + Glyoxalate | cytosol | 4.1.3.13 | - | -

Genes: tbh:Tbon_13540, cgy:CGLY_10085, gvg:HMPREF0421_20820